# Coenzyme metabolism > biotin biosynthesis > biotin synthase

Organism: Eucalyptus grandis
Source: MapMan bin assignment (PLAZA 5.0)

Genes assigned to this bin (2):
- LOC104425844 (biotin synthase, mitochondrial)
- Eucgr.A00256

Identifier: 7.6.3
Parent bin: Coenzyme metabolism > biotin biosynthesis
